A KEGG organism pathway
Organism: Paenibacillus cellulosilyticus (Prokaryotes > Bacteria > Bacilli > Paenibacillus)
Genes are placed on KEGG's reference pathway by orthology. The organism may not use every step.

Genes:
- mutS (HUB94_14625): DNA mismatch repair protein MutS [K03555]
- HUB94_19525: DNA mismatch repair protein MutS [K07456]
- HUB94_08310: endonuclease MutS2 [K07456]
- mutL (HUB94_14630): DNA mismatch repair endonuclease MutL [K03572]
- HUB94_17860: UvrD-helicase domain-containing protein [K03657; EC 5.6.2.4]
- HUB94_18130: ATP-binding domain-containing protein [K03657; EC 5.6.2.4]
- pcrA (HUB94_26660): DNA helicase PcrA [K03657; EC 5.6.2.4]
- HUB94_28815: UvrD-helicase domain-containing protein [K03657; EC 5.6.2.4]
- HUB94_05155: ATP-dependent helicase [K03657; EC 5.6.2.4]
- HUB94_13545: exodeoxyribonuclease VII large subunit [K03601; EC 3.1.11.6]
- xseB (HUB94_13550): exodeoxyribonuclease VII small subunit [K03602; EC 3.1.11.6]
- recJ (HUB94_19280): single-stranded-DNA-specific exonuclease RecJ [K07462; EC 3.1.-.-]
- ssb (HUB94_29395): single-stranded DNA-binding protein [K03111]
- HUB94_19860: DNA polymerase III subunit alpha [K02337; EC 2.7.7.7]
- HUB94_18560: PolC-type DNA polymerase III [K03763; EC 2.7.7.7]
- dnaN (HUB94_29500): DNA polymerase III subunit beta [K02338; EC 2.7.7.7]
- dnaN (HUB94_10830): DNA polymerase III subunit beta [K02338; EC 2.7.7.7]
- dnaX (HUB94_03525): DNA polymerase III subunit gamma/tau [K02343; EC 2.7.7.7]
- holA (HUB94_01905): DNA polymerase III subunit delta [K02340; EC 2.7.7.7]
- holB (HUB94_29595): DNA polymerase III subunit delta' [K02341; EC 2.7.7.7]
- HUB94_00300: TerD family protein [K02342; EC 2.7.7.7]
- HUB94_11430: 3'-5' exonuclease [K02342; EC 2.7.7.7]
- ligA (HUB94_26655): NAD-dependent DNA ligase LigA [K01972; EC 6.5.1.2]

The pathway described above: Mismatch repair - Paenibacillus cellulosilyticus
KEGG pathway pcel03430
Class: Genetic Information Processing > Replication and repair
